Pyrimidine metabolism - Gloeothece verrucosa
KEGG pathway cyj00240
Organism: Gloeothece verrucosa (Prokaryotes > Bacteria > Cyanobacteriota > Gloeothece)
Projected from a reference pathway through KEGG orthologs, so not all of it need apply to this organism.
Class: Metabolism > Nucleotide metabolism

[Pyrimidine deoxyribonucleotide biosynthesis, UDP => dTTP (module M00938, complete in this genome)]
(1) UDP => dUDP. dUDP + Thioredoxin disulfide + H2O <=> Thioredoxin + UDP (R02018, EC 1.17.4.1). Catalysed by ribonucleoside-diphosphate reductase alpha chain: Cyan7822_1445; ribonucleoside-diphosphate reductase beta chain: Cyan7822_1447.
(2) dUDP <=> dUTP. ATP + dUDP <=> ADP + dUTP (R02331, EC 2.7.4.6). Catalysed by nucleoside-diphosphate kinase: Cyan7822_1362.
(3) dUTP => dUMP. dUTP + H2O <=> dUMP + Diphosphate (R02100, EC 3.6.1.23). Catalysed by dUTP diphosphatase: Cyan7822_1035.
(4) dUMP => dTMP. dUMP + 5,10-Methylenetetrahydrofolate <=> Dihydrofolate + dTMP (R02101, EC 2.1.1.45). Catalysed by thymidylate synthase: Cyan7822_1036.
(5) dTMP => dTDP. ATP + dTMP <=> ADP + dTDP (R02094, EC 2.7.4.9). Catalysed by dTMP kinase: Cyan7822_1037.
(6) dTDP <=> dTTP. ATP + dTDP <=> ADP + dTTP (R02093, EC 2.7.4.6). Catalysed by nucleoside-diphosphate kinase: Cyan7822_1362.

[Pyrimidine ribonucleotide biosynthesis, UMP => UDP/UTP,CDP/CTP (module M00052, complete in this genome)]
(1) UMP <=> UDP. ATP + UMP <=> ADP + UDP (R00158, EC 2.7.4.22). Catalysed by uridylate kinase: Cyan7822_2342.
(2) UDP <=> UTP. ATP + UDP <=> ADP + UTP (R00156, EC 2.7.4.6). Catalysed by nucleoside-diphosphate kinase: Cyan7822_1362.
(3) UTP => CTP. ATP + UTP + Ammonia <=> ADP + Orthophosphate + CTP (R00571, EC 6.3.4.2). Catalysed by CTP synthase: Cyan7822_5136. Alternatively: ATP + UTP + L-Glutamine + H2O <=> ADP + Orthophosphate + CTP + L-Glutamate (R00573, EC 6.3.4.2). Catalysed by CTP synthase: Cyan7822_5136.
(4) CTP <=> CDP. ATP + CDP <=> ADP + CTP (R00570, EC 2.7.4.6). Catalysed by nucleoside-diphosphate kinase: Cyan7822_1362.

[Deoxyribonucleotide biosynthesis, ADP/GDP/CDP/UDP => dATP/dGTP/dCTP/dUTP (module M00053, complete in this genome)]
(1) ADP => dADP. dADP + Thioredoxin disulfide + H2O <=> Thioredoxin + ADP (R02017, EC 1.17.4.1). Catalysed by ribonucleoside-diphosphate reductase alpha chain: Cyan7822_1445; ribonucleoside-diphosphate reductase beta chain: Cyan7822_1447.
(2) dADP => dATP. ATP + dADP <=> ADP + dATP (R01137, EC 2.7.4.6). Catalysed by nucleoside-diphosphate kinase: Cyan7822_1362.
(3) New starting compound: GDP => dGDP. dGDP + Thioredoxin disulfide + H2O <=> GDP + Thioredoxin (R02019, EC 1.17.4.1). Catalysed by ribonucleoside-diphosphate reductase alpha chain: Cyan7822_1445; ribonucleoside-diphosphate reductase beta chain: Cyan7822_1447.
(4) dGDP => dGTP. ATP + dGDP <=> ADP + dGTP (R01857, EC 2.7.4.6). Catalysed by nucleoside-diphosphate kinase: Cyan7822_1362.
(5) New starting compound: CDP => dCDP. dCDP + Thioredoxin disulfide + H2O <=> Thioredoxin + CDP (R02024, EC 1.17.4.1). Catalysed by ribonucleoside-diphosphate reductase alpha chain: Cyan7822_1445; ribonucleoside-diphosphate reductase beta chain: Cyan7822_1447.
(6) dCDP <=> dCTP. ATP + dCDP <=> ADP + dCTP (R02326, EC 2.7.4.6). Catalysed by nucleoside-diphosphate kinase: Cyan7822_1362.
(7) New starting compound: UDP => dUDP. Reaction R02018 (Cyan7822_1445, Cyan7822_1447), as in step 1 of module M00938.
(8) dUDP <=> dUTP. Reaction R02331 (Cyan7822_1362), as in step 2 of module M00938.

[De novo pyrimidine biosynthesis, glutamine (+ PRPP) => UMP (module M00051, partly present)]
(1) L-Glutamine => Carbamoyl phosphate. 2 ATP + L-Glutamine + HCO3- + H2O <=> 2 ADP + Orthophosphate + L-Glutamate + Carbamoyl phosphate (R00575, EC 6.3.5.5). Catalysed by carbamoyl-phosphate synthase large subunit: Cyan7822_3179; carbamoyl-phosphate synthase small subunit: Cyan7822_0772.
(2) Carbamoyl phosphate => N-Carbamoyl-L-aspartate. Carbamoyl phosphate + L-Aspartate <=> Orthophosphate + N-Carbamoyl-L-aspartate (R01397, EC 2.1.3.2). Catalysed by aspartate carbamoyltransferase catalytic subunit: Cyan7822_0834.
(3) N-Carbamoyl-L-aspartate <=> (S)-Dihydroorotate. (S)-Dihydroorotate + H2O <=> N-Carbamoyl-L-aspartate (R01993, EC 3.5.2.3). Catalysed by dihydroorotase: Cyan7822_1490, Cyan7822_4137.
(4) (S)-Dihydroorotate <=> Orotate. (S)-Dihydroorotate + Fumarate <=> Orotate + Succinate (R01867, EC 1.3.98.1). Catalysed by dihydroorotate dehydrogenase (fumarate): Cyan7822_3034. Alternatively: (S)-Dihydroorotate + Quinone <=> Orotate + Hydroquinone (R01868, EC 1.3.5.2). Catalysed by dihydroorotate dehydrogenase: Cyan7822_5375.
(5) Orotate + 5-Phospho-alpha-D-ribose 1-diphosphate <=> Orotidine 5'-phosphate. Orotidine 5'-phosphate + Diphosphate <=> Orotate + 5-Phospho-alpha-D-ribose 1-diphosphate (R01870, EC 2.4.2.10). Catalysed by orotate phosphoribosyltransferase: Cyan7822_4928; uridine monophosphate synthetase: Cyan7822_5251.
(6) Orotidine 5'-phosphate => UMP. Orotidine 5'-phosphate <=> UMP + CO2 (R00965, EC 4.1.1.23). Catalysed by orotidine-5'-phosphate decarboxylase: Cyan7822_2464; uridine monophosphate synthetase: Cyan7822_5251.

[Further reactions]
Uracil => UMP. UMP + Diphosphate <=> Uracil + 5-Phospho-alpha-D-ribose 1-diphosphate (R00966, EC 2.4.2.9). Catalysed by uracil phosphoribosyltransferase: Cyan7822_1711; pyrimidine operon attenuation protein / uracil phosphoribosyltransferase: Cyan7822_0432.
UMP => Uridine. UMP + H2O <=> Uridine + Orthophosphate (R00963, EC 3.1.3.5). Catalysed by 5'/3'-nucleotidase: Cyan7822_3744, Cyan7822_1958; 5'-nucleotidase / UDP-sugar diphosphatase: Cyan7822_2288.
Uridine <=> Uracil. Uridine + Orthophosphate <=> Uracil + alpha-D-Ribose 1-phosphate (R01876, EC 2.4.2.3). Catalysed by uridine phosphorylase: Cyan7822_2427.
dUMP => dUDP. ATP + dUMP <=> ADP + dUDP (R02098, EC 2.7.4.9). Catalysed by dTMP kinase: Cyan7822_1037.
dUMP => Deoxyuridine. dUMP + H2O <=> Deoxyuridine + Orthophosphate (R02102, EC 3.1.3.5). Catalysed by 5'/3'-nucleotidase: Cyan7822_3744, Cyan7822_1958; 5'-nucleotidase / UDP-sugar diphosphatase: Cyan7822_2288.
Deoxyuridine <=> Uracil. Deoxyuridine + Orthophosphate <=> Uracil + 2-Deoxy-D-ribose 1-phosphate (R02484, EC 2.4.2.3). Catalysed by uridine phosphorylase: Cyan7822_2427.
dTMP => Thymidine. dTMP + H2O <=> Thymidine + Orthophosphate (R01569, EC 3.1.3.5). Catalysed by 5'/3'-nucleotidase: Cyan7822_3744, Cyan7822_1958; 5'-nucleotidase / UDP-sugar diphosphatase: Cyan7822_2288.
dTTP => dTMP. dTTP + H2O <=> dTMP + Diphosphate (R11323, EC 3.6.1.-). Catalysed by nucleoside triphosphate pyrophosphatase: Cyan7822_3866.
UTP => UMP. UTP + H2O <=> UMP + Diphosphate (R00662, EC 3.6.1.-). Catalysed by nucleoside triphosphate pyrophosphatase: Cyan7822_3866.
CTP => CMP. CTP + H2O <=> CMP + Diphosphate (R00515, EC 3.6.1.-). Catalysed by nucleoside triphosphate pyrophosphatase: Cyan7822_3866.
Cytosine => Uracil. Cytosine + H2O <=> Uracil + Ammonia (R00974, EC 3.5.4.1). Catalysed by cytosine/creatinine deaminase: Cyan7822_1898; cytosine/creatinine deaminase: Cyan7822_4930.
CMP => Cytidine. CMP + H2O <=> Cytidine + Orthophosphate (R00511, EC 3.1.3.5). Catalysed by 5'/3'-nucleotidase: Cyan7822_3744, Cyan7822_1958; 5'-nucleotidase / UDP-sugar diphosphatase: Cyan7822_2288.
CMP <=> CDP. ATP + CMP <=> ADP + CDP (R00512, EC 2.7.4.25). Catalysed by pantoate ligase / CMP/dCMP kinase: Cyan7822_5599.
dCMP => dUMP. dCMP + H2O <=> dUMP + Ammonia (R01663, EC 3.5.4.12). Catalysed by dCMP deaminase: Cyan7822_4907.
dCMP => Deoxycytidine. dCMP + H2O <=> Deoxycytidine + Orthophosphate (R01664, EC 3.1.3.5). Catalysed by 5'/3'-nucleotidase: Cyan7822_3744, Cyan7822_1958; 5'-nucleotidase / UDP-sugar diphosphatase: Cyan7822_2288.
dCMP <=> dCDP. ATP + dCMP <=> ADP + dCDP (R01665, EC 2.7.4.25). Catalysed by pantoate ligase / CMP/dCMP kinase: Cyan7822_5599.
2'-Deoxy-5-hydroxymethylcytidine-5'-diphosphate => 2'-Deoxy-5-hydroxymethylcytidine-5'-triphosphate. 2'-Deoxy-5-hydroxymethylcytidine-5'-diphosphate + ATP <=> 2'-Deoxy-5-hydroxymethylcytidine-5'-triphosphate + ADP (R00139, EC 2.7.4.6). Catalysed by nucleoside-diphosphate kinase: Cyan7822_1362.
Deoxycytidine => Deoxyuridine. Deoxycytidine + H2O <=> Deoxyuridine + Ammonia (R02485, EC 3.5.4.5). Catalysed by cytidine deaminase: Cyan7822_0610.
Cytidine => Uridine. Cytidine + H2O <=> Uridine + Ammonia (R01878, EC 3.5.4.5). Catalysed by cytidine deaminase: Cyan7822_0610.
5-Methylcytosine => Thymine. 5-Methylcytosine + H2O <=> Thymine + Ammonia (R01411, EC 3.5.4.1). Catalysed by cytosine/creatinine deaminase: Cyan7822_1898; cytosine/creatinine deaminase: Cyan7822_4930.
3'-UMP => Uridine. 3'-UMP + H2O <=> Uridine + Orthophosphate (R01877, EC 3.1.3.6). Catalysed by 5'/3'-nucleotidase: Cyan7822_3744, Cyan7822_1958.
3'-CMP => Cytidine. 3'-CMP + H2O <=> Cytidine + Orthophosphate (R02370, EC 3.1.3.6). Catalysed by 5'/3'-nucleotidase: Cyan7822_3744, Cyan7822_1958.

[Modules complete in this genome]
Pyrimidine ribonucleotide biosynthesis, UMP => UDP/UTP,CDP/CTP (M00052)
Deoxyribonucleotide biosynthesis, ADP/GDP/CDP/UDP => dATP/dGTP/dCTP/dUTP (M00053)
Pyrimidine deoxyribonucleotide biosynthesis, UDP => dTTP (M00938)
